Organism: Oleiagrimonas soli. Proteins placed by automatic annotation (unreviewed entries).

Sub-pathway: L-homoserine from L-aspartate
Step 2 of 3: aspartate-semialdehyde dehydrogenase (EC 1.2.1.11). Genes: asd (LF63_0110515, A0A099CUD8)
  L-aspartate 4-semialdehyde + phosphate + NADP(+) = 4-phospho-L-aspartate + NADPH + H(+) [RHEA:24284]
Step 3 of 3: homoserine dehydrogenase (EC 1.1.1.3). Genes: LF63_0114800 (A0A099CSM9), LF63_0103495 (A0A099CY92)
  L-homoserine + NAD(+) = L-aspartate 4-semialdehyde + NADH + H(+) [RHEA:15757]
  L-homoserine + NADP(+) = L-aspartate 4-semialdehyde + NADPH + H(+) [RHEA:15761]

Sub-pathway: L-methionine from L-homocysteine (MetH route)
Step 1 of 1: methionine synthase (EC 2.1.1.13). Genes: LF63_0105980 (A0A099CW19)
  (6S)-5-methyl-5,6,7,8-tetrahydrofolate + L-homocysteine = (6S)-5,6,7,8-tetrahydrofolate + L-methionine [RHEA:11172]

Not placed at a step:
Other members. Genes: LF63_0111920 (A0A099CW71)

Pathway: L-methionine biosynthesis via de novo pathway (amino-acid biosynthesis) in Oleiagrimonas soli.
